A KEGG organism pathway
Organism: Ceratosolen solmsi marchali (fig wasp) (Eukaryotes > Animals > Insects > Hymenoptera)
Projected from a reference pathway through KEGG orthologs, so not all of it need apply to this organism.

Reaction sequence 1 (genes listed for only part of it)
(1) 5-Phospho-alpha-D-ribose 1-diphosphate + L-Glutamine => 5-Phosphoribosylamine. 5-Phosphoribosylamine + Diphosphate + L-Glutamate <=> L-Glutamine + 5-Phospho-alpha-D-ribose 1-diphosphate + H2O (R01072, EC 2.4.2.14). Catalysed by amidophosphoribosyltransferase: 105364421.
(2) 5-Phosphoribosylamine => 5'-Phosphoribosylglycinamide. ATP + 5-Phosphoribosylamine + Glycine <=> ADP + Orthophosphate + 5'-Phosphoribosylglycinamide (R04144, EC 6.3.4.13). Catalysed by phosphoribosylamine--glycine ligase / phosphoribosylglycinamide formyltransferase / phosphoribosylformylglycinamidine cyclo-ligase: Gart (105366517).
(3) 5'-Phosphoribosylglycinamide => 5'-Phosphoribosyl-N-formylglycinamide. 10-Formyltetrahydrofolate + 5'-Phosphoribosylglycinamide <=> Tetrahydrofolate + 5'-Phosphoribosyl-N-formylglycinamide (R04325, EC 2.1.2.2). Catalysed by phosphoribosylamine--glycine ligase / phosphoribosylglycinamide formyltransferase / phosphoribosylformylglycinamidine cyclo-ligase: Gart.
(4) 5'-Phosphoribosyl-N-formylglycinamide => 2-(Formamido)-N1-(5'-phosphoribosyl)acetamidine. ATP + 5'-Phosphoribosyl-N-formylglycinamide + L-Glutamine + H2O <=> ADP + Orthophosphate + 2-(Formamido)-N1-(5'-phosphoribosyl)acetamidine + L-Glutamate (R04463, EC 6.3.5.3). Catalysed by phosphoribosylformylglycinamidine synthase: Pfas (105364553).
(5) 2-(Formamido)-N1-(5'-phosphoribosyl)acetamidine => Aminoimidazole ribotide. ATP + 2-(Formamido)-N1-(5'-phosphoribosyl)acetamidine <=> ADP + Orthophosphate + Aminoimidazole ribotide (R04208, EC 6.3.3.1). Catalysed by phosphoribosylamine--glycine ligase / phosphoribosylglycinamide formyltransferase / phosphoribosylformylglycinamidine cyclo-ligase: Gart.
(6) Aminoimidazole ribotide => 5-Carboxyamino-1-(5-phospho-D-ribosyl)imidazole. Reaction R07404. No gene is listed for this step.
(7) 5-Carboxyamino-1-(5-phospho-D-ribosyl)imidazole <=> 1-(5-Phospho-D-ribosyl)-5-amino-4-imidazolecarboxylate. Reaction R07405. No gene is listed for this step.
* Alternative to steps 6-7: Aminoimidazole ribotide <=> 1-(5-Phospho-D-ribosyl)-5-amino-4-imidazolecarboxylate. 1-(5-Phospho-D-ribosyl)-5-amino-4-imidazolecarboxylate <=> Aminoimidazole ribotide + CO2 (R04209, EC 4.1.1.21). Catalysed by phosphoribosylaminoimidazole carboxylase / phosphoribosylaminoimidazole-succinocarboxamide synthase: Paics (105364366).
(8) 1-(5-Phospho-D-ribosyl)-5-amino-4-imidazolecarboxylate <=> 1-(5'-Phosphoribosyl)-5-amino-4-(N-succinocarboxamide)-imidazole. ATP + 1-(5-Phospho-D-ribosyl)-5-amino-4-imidazolecarboxylate + L-Aspartate <=> ADP + Orthophosphate + 1-(5'-Phosphoribosyl)-5-amino-4-(N-succinocarboxamide)-imidazole (R04591, EC 6.3.2.6). Catalysed by phosphoribosylaminoimidazole carboxylase / phosphoribosylaminoimidazole-succinocarboxamide synthase: Paics.
(9) 1-(5'-Phosphoribosyl)-5-amino-4-(N-succinocarboxamide)-imidazole <=> 1-(5'-Phosphoribosyl)-5-amino-4-imidazolecarboxamide. 1-(5'-Phosphoribosyl)-5-amino-4-(N-succinocarboxamide)-imidazole <=> Fumarate + 1-(5'-Phosphoribosyl)-5-amino-4-imidazolecarboxamide (R04559, EC 4.3.2.2). Catalysed by adenylosuccinate lyase: Adsl (105362111).
(10) 1-(5'-Phosphoribosyl)-5-amino-4-imidazolecarboxamide => 1-(5'-Phosphoribosyl)-5-formamido-4-imidazolecarboxamide. 10-Formyltetrahydrofolate + 1-(5'-Phosphoribosyl)-5-amino-4-imidazolecarboxamide <=> Tetrahydrofolate + 1-(5'-Phosphoribosyl)-5-formamido-4-imidazolecarboxamide (R04560, EC 2.1.2.3). Catalysed by phosphoribosylaminoimidazolecarboxamide formyltransferase / IMP cyclohydrolase: 105365660.
(11) 1-(5'-Phosphoribosyl)-5-formamido-4-imidazolecarboxamide <=> IMP. IMP + H2O <=> 1-(5'-Phosphoribosyl)-5-formamido-4-imidazolecarboxamide (R01127, EC 3.5.4.10). Catalysed by phosphoribosylaminoimidazolecarboxamide formyltransferase / IMP cyclohydrolase: 105365660.

Reaction sequence 2
(1) AMP => IMP. AMP + H2O <=> IMP + Ammonia (R00181, EC 3.5.4.6). Catalysed by AMP deaminase: AMPdeam (105367328).
(2) IMP => Inosine. IMP + H2O <=> Inosine + Orthophosphate (R01126, EC 3.1.3.5). Catalysed by 5'-nucleotidase: Nt5b (105360471); 5'-nucleotidase: 105359915.
(3) From the substrate of step 1: AMP => Adenosine. AMP + H2O <=> Adenosine + Orthophosphate (R00183, EC 3.1.3.5). Catalysed by 5'-nucleotidase: Nt5b; 5'-nucleotidase: 105359915.
(4) Adenosine => Inosine. Adenosine + H2O <=> Inosine + Ammonia (R01560, EC 3.5.4.4). Catalysed by adenosine deaminase CECR1: 105360559.
(5) Inosine <=> Hypoxanthine. Inosine + Orthophosphate <=> Hypoxanthine + alpha-D-Ribose 1-phosphate (R01863, EC 2.4.2.1). Catalysed by purine-nucleoside phosphorylase: 105363117.
(6) Hypoxanthine => Xanthine. Hypoxanthine + NAD+ + H2O <=> Xanthine + NADH + H+ (R01768, EC 1.17.1.4). Catalysed by xanthine dehydrogenase/oxidase: 105360975, 105361160, 105362748, 105362635. Alternatively: Hypoxanthine + Oxygen + H2O <=> Xanthine + Hydrogen peroxide (R01769, EC 1.17.3.2). Catalysed by xanthine dehydrogenase/oxidase: 105360975, 105361160, 105362748, 105362635.
(7) Xanthine => Urate. Xanthine + NAD+ + H2O <=> Urate + NADH + H+ (R02103, EC 1.17.1.4). Catalysed by xanthine dehydrogenase/oxidase: 105360975, 105361160, 105362748, 105362635. Alternatively: Xanthine + H2O + Oxygen <=> Urate + Hydrogen peroxide (R02107, EC 1.17.3.2). Catalysed by xanthine dehydrogenase/oxidase: 105360975, 105361160, 105362748, 105362635.

Reaction sequence 3
(1) Xanthine => Urate. Reaction R02103 (105360975, 105361160, 105362748, 105362635), as in step 7 of reaction sequence 2. Alternatively: Reaction R02107 (105360975, 105361160, 105362748, 105362635), as in step 7 of reaction sequence 2.
(2) Urate => 5-Hydroxyisourate. Urate + Oxygen + H2O <=> 5-Hydroxyisourate + Hydrogen peroxide (R02106, EC 1.7.3.3). Catalysed by urate oxidase: 105362970.
(3) 5-Hydroxyisourate => 5-Hydroxy-2-oxo-4-ureido-2,5-dihydro-1H-imidazole-5-carboxylate. 5-Hydroxyisourate + H2O <=> 5-Hydroxy-2-oxo-4-ureido-2,5-dihydro-1H-imidazole-5-carboxylate (R06601, EC 3.5.2.17). Catalysed by 5-hydroxyisourate hydrolase: 105362273.
(4) 5-Hydroxy-2-oxo-4-ureido-2,5-dihydro-1H-imidazole-5-carboxylate => (S)-Allantoin. 5-Hydroxy-2-oxo-4-ureido-2,5-dihydro-1H-imidazole-5-carboxylate <=> (S)-Allantoin + CO2 (R06604, EC 4.1.1.97). Catalysed by 2-oxo-4-hydroxy-4-carboxy-5-ureidoimidazoline decarboxylase: 105364450.
(5) (S)-Allantoin <=> Allantoate. (S)-Allantoin + H2O <=> Allantoate (R02425, EC 3.5.2.5). Catalysed by allantoinase: 105361350.
(6) Allantoate <=> Urea. Allantoate + H2O <=> (S)-Ureidoglycolate + Urea (R02422, EC 3.5.3.4). Catalysed by allantoicase: 105365173.

Reaction sequence 4
(1) IMP => N6-(1,2-Dicarboxyethyl)-AMP. GTP + IMP + L-Aspartate <=> GDP + Orthophosphate + N6-(1,2-Dicarboxyethyl)-AMP (R01135, EC 6.3.4.4). Catalysed by adenylosuccinate synthase: 105362696, Adss (105364675).
(2) N6-(1,2-Dicarboxyethyl)-AMP => AMP. N6-(1,2-Dicarboxyethyl)-AMP <=> Fumarate + AMP (R01083, EC 4.3.2.2). Catalysed by adenylosuccinate lyase: Adsl.
(3) AMP <=> ADP. ATP + AMP <=> 2 ADP (R00127, EC 2.7.4.3). Catalysed by adenylate kinase: Ak1 (105366398), Ak2 (105366804); adenylate kinase: Ak6 (105359423). Alternatively: Nucleoside triphosphate + AMP <=> NDP + ADP (R00333, EC 2.7.4.10). Catalysed by nucleoside-triphosphate--adenylate kinase: Ak3 (105367760).
(4) ADP <=> ATP. ATP + NDP <=> ADP + Nucleoside triphosphate (R00331, EC 2.7.4.6). Catalysed by nucleoside-diphosphate kinase: nmdyn-D7 (105368237), 105368696, awd (105360544).

Reaction sequence 5
(1) IMP => Xanthosine 5'-phosphate. IMP + NAD+ + H2O <=> Xanthosine 5'-phosphate + NADH + H+ (R01130, EC 1.1.1.205). Catalysed by IMP dehydrogenase: ras (105361022).
(2) Xanthosine 5'-phosphate => GMP. ATP + Xanthosine 5'-phosphate + Ammonia <=> AMP + Diphosphate + GMP (R01230, EC 6.3.5.2). Catalysed by GMP synthase (glutamine-hydrolysing): bur (105363908). Alternatively: ATP + Xanthosine 5'-phosphate + L-Glutamine + H2O <=> AMP + Diphosphate + GMP + L-Glutamate (R01231, EC 6.3.5.2). Catalysed by GMP synthase (glutamine-hydrolysing): bur.
(3) GMP <=> GDP. ATP + GMP <=> ADP + GDP (R00332, EC 2.7.4.8). Catalysed by guanylate kinase: 105360922.
(4) GDP <=> GTP. ATP + GDP <=> ADP + GTP (R00330, EC 2.7.4.6). Catalysed by nucleoside-diphosphate kinase: nmdyn-D7, 105368696, awd.

Reaction sequence 6
(1) GMP => Guanosine. GMP + H2O <=> Guanosine + Orthophosphate (R01227, EC 3.1.3.5). Catalysed by 5'-nucleotidase: Nt5b; 5'-nucleotidase: 105359915.
(2) Guanosine <=> Guanine. Guanosine + Orthophosphate <=> Guanine + alpha-D-Ribose 1-phosphate (R02147, EC 2.4.2.1). Catalysed by purine-nucleoside phosphorylase: 105363117.
(3) Guanine => Xanthine. Guanine + H2O <=> Xanthine + Ammonia (R01676, EC 3.5.4.3). Catalysed by guanine deaminase: DhpD (105359334).
(4) Xanthine => Urate. Reaction R02103 (105360975, 105361160, 105362748, 105362635), as in step 7 of reaction sequence 2. Alternatively: Reaction R02107 (105360975, 105361160, 105362748, 105362635), as in step 7 of reaction sequence 2.

Reaction sequence 7
(1) ADP => dADP. dADP + Thioredoxin disulfide + H2O <=> Thioredoxin + ADP (R02017, EC 1.17.4.1). Catalysed by ribonucleoside-diphosphate reductase subunit M1: RnrL (105360570); ribonucleoside-diphosphate reductase subunit M2: RnrS (105367942).
(2) dADP <=> dATP. ATP + dADP <=> ADP + dATP (R01137, EC 2.7.4.6). Catalysed by nucleoside-diphosphate kinase: nmdyn-D7, 105368696, awd.
(3) New starting compound: GDP => dGDP. dGDP + Thioredoxin disulfide + H2O <=> GDP + Thioredoxin (R02019, EC 1.17.4.1). Catalysed by ribonucleoside-diphosphate reductase subunit M1: RnrL; ribonucleoside-diphosphate reductase subunit M2: RnrS.
(4) dGDP <=> dGTP. ATP + dGDP <=> ADP + dGTP (R01857, EC 2.7.4.6). Catalysed by nucleoside-diphosphate kinase: nmdyn-D7, 105368696, awd.
(5) New starting compound: CDP => dCDP. dCDP + Thioredoxin disulfide + H2O <=> Thioredoxin + CDP (R02024, EC 1.17.4.1). Catalysed by ribonucleoside-diphosphate reductase subunit M1: RnrL; ribonucleoside-diphosphate reductase subunit M2: RnrS.
(6) dCDP => dCTP. ATP + dCDP <=> ADP + dCTP (R02326, EC 2.7.4.6). Catalysed by nucleoside-diphosphate kinase: nmdyn-D7, 105368696, awd.
(7) New starting compound: UDP => dUDP. dUDP + Thioredoxin disulfide + H2O <=> Thioredoxin + UDP (R02018, EC 1.17.4.1). Catalysed by ribonucleoside-diphosphate reductase subunit M1: RnrL; ribonucleoside-diphosphate reductase subunit M2: RnrS.
(8) dUDP => dUTP. ATP + dUDP <=> ADP + dUTP (R02331, EC 2.7.4.6). Catalysed by nucleoside-diphosphate kinase: nmdyn-D7, 105368696, awd.

Further reactions
* D-Ribose 5-phosphate => 5-Phospho-alpha-D-ribose 1-diphosphate. ATP + D-Ribose 5-phosphate <=> AMP + 5-Phospho-alpha-D-ribose 1-diphosphate (R01049, EC 2.7.6.1). Catalysed by ribose-phosphate pyrophosphokinase: Prps (105366843).
* 1-(5'-Phosphoribosyl)-5-amino-4-imidazolecarboxamide <=> 5-Amino-4-imidazolecarboxyamide. 1-(5'-Phosphoribosyl)-5-amino-4-imidazolecarboxamide + Diphosphate <=> 5-Amino-4-imidazolecarboxyamide + 5-Phospho-alpha-D-ribose 1-diphosphate (R04378, EC 2.4.2.7). Catalysed by adenine phosphoribosyltransferase: Aprt (105366582).
* Adenine <=> Deoxyadenosine. Deoxyadenosine + Orthophosphate <=> Adenine + 2-Deoxy-D-ribose 1-phosphate (R02557, EC 2.4.2.1). Catalysed by purine-nucleoside phosphorylase: 105363117.
* dAMP <=> dADP. ATP + dAMP <=> ADP + dADP (R01547, EC 2.7.4.3). Catalysed by adenylate kinase: Ak1, Ak2; adenylate kinase: Ak6.
* dAMP <=> Deoxyadenosine. dAMP + H2O <=> Deoxyadenosine + Orthophosphate (R02088, EC 3.1.3.5, 3.1.3.89). Catalysed by 5'-nucleotidase: Nt5b; 5'-deoxynucleotidase: 105366912; 5'-nucleotidase: 105359915.
* Deoxyadenosine => Deoxyinosine. Deoxyadenosine + H2O <=> Deoxyinosine + Ammonia (R02556, EC 3.5.4.4). Catalysed by adenosine deaminase CECR1: 105360559.
* Deoxyinosine <=> Hypoxanthine. Deoxyinosine + Orthophosphate <=> Hypoxanthine + 2-Deoxy-D-ribose 1-phosphate (R02748, EC 2.4.2.1). Catalysed by purine-nucleoside phosphorylase: 105363117.
* Adenine => 8-Hydroxyadenine. Adenine + NAD+ + H2O <=> 8-Hydroxyadenine + NADH + H+ (R12987, EC 1.17.1.4). Catalysed by xanthine dehydrogenase/oxidase: 105360975, 105361160, 105362748, 105362635.
* 8-Hydroxyadenine => 2,8-Dihydroxyadenine. 8-Hydroxyadenine + NAD+ + H2O <=> 2,8-Dihydroxyadenine + NADH + H+ (R12988, EC 1.17.1.4). Catalysed by xanthine dehydrogenase/oxidase: 105360975, 105361160, 105362748, 105362635.
* 8-Hydroxyadenine => 2,8-Dihydroxyadenine. 8-Hydroxyadenine + H2O + Oxygen <=> 2,8-Dihydroxyadenine + Hydrogen peroxide (R12990, EC 1.17.3.2). Catalysed by xanthine dehydrogenase/oxidase: 105360975, 105361160, 105362748, 105362635.
* Adenine => 8-Hydroxyadenine. Adenine + H2O + Oxygen <=> 8-Hydroxyadenine + Hydrogen peroxide (R12989, EC 1.17.3.2). Catalysed by xanthine dehydrogenase/oxidase: 105360975, 105361160, 105362748, 105362635.
* AMP <=> Adenine. AMP + Diphosphate <=> Adenine + 5-Phospho-alpha-D-ribose 1-diphosphate (R00190, EC 2.4.2.7). Catalysed by adenine phosphoribosyltransferase: Aprt.
* Adenosine <=> AMP. ATP + Adenosine <=> ADP + AMP (R00185, EC 2.7.1.20). Catalysed by adenosine kinase: Adk2 (105366281), 105365087.
* Adenosine <=> Adenine. Adenosine + Orthophosphate <=> Adenine + alpha-D-Ribose 1-phosphate (R01561, EC 2.4.2.1). Catalysed by purine-nucleoside phosphorylase: 105363117.
* Xanthosine 5'-phosphate => Xanthosine. Xanthosine 5'-phosphate + H2O <=> Xanthosine + Orthophosphate (R02719, EC 3.1.3.5). Catalysed by 5'-nucleotidase: Nt5b; 5'-nucleotidase: 105359915.
* Xanthosine <=> Xanthine. Xanthosine + Orthophosphate <=> Xanthine + alpha-D-Ribose 1-phosphate (R02297, EC 2.4.2.1). Catalysed by purine-nucleoside phosphorylase: 105363117.
* P1,P4-Bis(5'-adenosyl)tetraphosphate => ATP. P1,P4-Bis(5'-adenosyl)tetraphosphate + H2O <=> ATP + AMP (R00184, EC 3.6.1.17). Catalysed by bis(5'-nucleosidyl)-tetraphosphatase: Apf (105359353).
* ATP => 3',5'-Cyclic AMP. ATP <=> 3',5'-Cyclic AMP + Diphosphate (R00089, EC 4.6.1.1). Catalysed by adenylate cyclase: ACXD (105365057); adenylate cyclase 2: Adcy2 (105367877); adenylate cyclase 3: Ac3 (105368022); adenylate cyclase 8: Adcy8 (105367908); adenylate cyclase 9: Ac13E (105363461); adenylate cyclase 10: 105359942.
* 3',5'-Cyclic AMP => AMP. 3',5'-Cyclic AMP + H2O <=> AMP (R00191, EC 3.1.4.17, 3.1.4.53). Catalysed by cAMP-specific phosphodiesterase 4: dnc (105360639), 105363973; calcium/calmodulin-dependent 3',5'-cyclic nucleotide phosphodiesterase: 105366273; cGMP-dependent 3',5'-cyclic phosphodiesterase: 105362983; high affinity cAMP-specific and IBMX-insensitive 3',5'-cyclic phosphodiesterase 8: 105360099, Pde8 (105366449).
* GMP => IMP. IMP + Ammonia + NADP+ <=> GMP + NADPH + H+ (R01134, EC 1.7.1.7). Catalysed by GMP reductase: 105364755.
* GDP => GMP. GDP + H2O <=> GMP + Orthophosphate (R00328, EC 3.6.1.6). Catalysed by ectonucleoside triphosphate diphosphohydrolase 5/6: NTPase (105368179); soluble calcium-activated nucleotidase 1: 105361226.
* dGTP => dGMP. dGTP + H2O <=> dGMP + Diphosphate (R01855, EC 3.6.1.-). Catalysed by XTP/dITP diphosphohydrolase: 105367596.
* dGMP <=> Deoxyguanosine. dGMP + H2O <=> Deoxyguanosine + Orthophosphate (R01968, EC 3.1.3.5, 3.1.3.89). Catalysed by 5'-nucleotidase: Nt5b; 5'-deoxynucleotidase: 105366912; 5'-nucleotidase: 105359915.
* dGMP <=> dGDP. ATP + dGMP <=> ADP + dGDP (R02090, EC 2.7.4.8). Catalysed by guanylate kinase: 105360922.
* N6-Succino-2-amino-2'-deoxyadenylate => dZMP. N6-Succino-2-amino-2'-deoxyadenylate <=> dZMP + Fumarate (R12851, EC 4.3.2.2). Catalysed by adenylosuccinate lyase: Adsl.
* dZMP => dZDP. dZMP + ATP <=> dZDP + ADP (R12852, EC 2.7.4.8). Catalysed by guanylate kinase: 105360922.
* dZDP => dZTP. dZDP + ATP <=> dZTP + ADP (R12853, EC 2.7.4.6). Catalysed by nucleoside-diphosphate kinase: nmdyn-D7, 105368696, awd.
* Deoxyguanosine <=> Guanine. Deoxyguanosine + Orthophosphate <=> Guanine + 2-Deoxy-D-ribose 1-phosphate (R01969, EC 2.4.2.1). Catalysed by purine-nucleoside phosphorylase: 105363117.
* Guanosine 3'-diphosphate 5'-triphosphate <=> Guanosine 3',5'-bis(diphosphate). Guanosine 3'-diphosphate 5'-triphosphate + H2O <=> Guanosine 3',5'-bis(diphosphate) + Orthophosphate (R03409, EC 3.6.1.11). Catalysed by exopolyphosphatase: 105359854.
* GTP => 3',5'-Cyclic GMP. GTP <=> 3',5'-Cyclic GMP + Diphosphate (R00434, EC 4.6.1.1, 4.6.1.2). Catalysed by adenylate cyclase: ACXD; guanylate cyclase, other: 105359080, 105362413, Gyc88E (105364629); adenylate cyclase 2: Adcy2; adenylate cyclase 3: Ac3; adenylate cyclase 8: Adcy8; adenylate cyclase 9: Ac13E; adenylate cyclase 10: 105359942; guanylate cyclase soluble subunit alpha: Gycalpha99B (105363410); guanylate cyclase soluble subunit beta: Gycbeta100B (105363409); atrial natriuretic peptide receptor 1: 105362022.
* 3',5'-Cyclic GMP => GMP. 3',5'-Cyclic GMP + H2O <=> GMP (R01234, EC 3.1.4.17, 3.1.4.35). Catalysed by calcium/calmodulin-dependent 3',5'-cyclic nucleotide phosphodiesterase: 105366273; retinal rod rhodopsin-sensitive cGMP 3',5'-cyclic phosphodiesterase subunit delta: PrBP (105366839); high affinity cGMP-specific 3',5'-cyclic phosphodiesterase 9: Pde9 (105360679); cGMP-specific 3',5'-cyclic phosphodiesterase, invertebrate: Pde6 (105363235); cGMP-dependent 3',5'-cyclic phosphodiesterase: 105362983.
* GTP => P1,P4-Bis(5'-guanosyl) tetraphosphate. P1,P4-Bis(5'-guanosyl) tetraphosphate + H2O <=> GTP + GMP (R01232, EC 3.6.1.17). Catalysed by bis(5'-nucleosidyl)-tetraphosphatase: Apf.
* IDP <=> ITP. ATP + IDP <=> ADP + ITP (R00722, EC 2.7.4.6). Catalysed by nucleoside-diphosphate kinase: nmdyn-D7, 105368696, awd.
* ITP => IMP. ITP + H2O <=> IMP + Diphosphate (R00720, EC 3.6.1.66). Catalysed by XTP/dITP diphosphohydrolase: 105367596.
* IDP => IMP. IDP + H2O <=> IMP + Orthophosphate (R00961, EC 3.6.1.6). Catalysed by ectonucleoside triphosphate diphosphohydrolase 5/6: NTPase; soluble calcium-activated nucleotidase 1: 105361226.
* ADP-ribose => D-Ribose 5-phosphate. ADP-ribose + H2O <=> AMP + D-Ribose 5-phosphate (R01054, EC 3.6.1.13). Catalysed by ADP-ribose diphosphatase: 105368654.
* alpha-D-Ribose 1-phosphate <=> D-Ribose 5-phosphate (R01057, EC 5.4.2.2, 5.4.2.7). Catalysed by phosphoglucomutase: Pgm1 (105362302); phosphoglucomutase / phosphopentomutase: Pgm2a (105366033).
* P1,P4-Bis(5'-xanthosyl) tetraphosphate => XTP. P1,P4-Bis(5'-xanthosyl) tetraphosphate + H2O <=> XTP + Xanthosine 5'-phosphate (R02805, EC 3.6.1.17). Catalysed by bis(5'-nucleosidyl)-tetraphosphatase: Apf.
* XTP => Xanthosine 5'-phosphate. XTP + H2O <=> Xanthosine 5'-phosphate + Diphosphate (R02720, EC 3.6.1.66). Catalysed by XTP/dITP diphosphohydrolase: 105367596.
* dIDP <=> dITP. ATP + dIDP <=> ADP + dITP (R03530, EC 2.7.4.6). Catalysed by nucleoside-diphosphate kinase: nmdyn-D7, 105368696, awd.
* dITP => 2'-Deoxyinosine 5'-phosphate. dITP + H2O <=> 2'-Deoxyinosine 5'-phosphate + Diphosphate (R03531, EC 3.6.1.66). Catalysed by XTP/dITP diphosphohydrolase: 105367596.
* Sulfate => Adenylyl sulfate. ATP + Sulfate <=> Diphosphate + Adenylyl sulfate (R00529, EC 2.7.7.4). Catalysed by 3'-phosphoadenosine 5'-phosphosulfate synthase: Papss (105367285).
* Adenylyl sulfate => 3'-Phosphoadenylyl sulfate. ATP + Adenylyl sulfate <=> ADP + 3'-Phosphoadenylyl sulfate (R00509, EC 2.7.1.25). Catalysed by 3'-phosphoadenosine 5'-phosphosulfate synthase: Papss.

Compounds on the reference map, across all species
ATP; ADP; CO2; Ammonia; AMP; GDP; Glycine; DNA; GTP; RNA; Glyoxylate; 3'-Phosphoadenylyl sulfate; Adenosine 3',5'-bisphosphate; Sulfate; L-Glutamine; ITP; Urea; IDP; D-Ribose 5-phosphate; 5-Phospho-alpha-D-ribose 1-diphosphate; IMP; dATP; GMP; Adenine; Carbamoyl phosphate; dADP; Oxalate; Adenosine; Adenylyl sulfate; Guanine; Hypoxanthine; dGTP; HCO3-; Inosine; ADP-ribose; Deoxyguanosine; dAMP; dGDP; dGMP; Urate; Xanthine; Guanosine; Allantoate; Deoxyadenosine; 3',5'-Cyclic AMP; (S)-Ureidoglycolate; alpha-D-Ribose 1-phosphate; Xanthosine 5'-phosphate; XTP; Oxalureate; 3',5'-Cyclic GMP; Guanosine 3',5'-bis(diphosphate); P1,P4-Bis(5'-adenosyl)tetraphosphate; P1,P4-Bis(5'-guanosyl) tetraphosphate; dIDP; dITP; 3'-AMP; Oxamate; Xanthosine; (S)-Ureidoglycine; (R)(-)-Allantoin; (S)-Allantoin; 2',3'-Cyclic AMP; N-Formiminoglycine; 5-Phosphoribosylamine; Aminoimidazole ribotide; Adenosine tetraphosphate; Inosine 5'-tetraphosphate; N6-(1,2-Dicarboxyethyl)-AMP; 5'-Phosphoribosylglycinamide; 5-Amino-4-imidazolecarboxyamide; 5'-Phosphoribosyl-N-formylglycinamide; P1,P4-Bis(5'-xanthosyl) tetraphosphate; Guanosine 3'-diphosphate 5'-triphosphate; 2-(Formamido)-N1-(5'-phosphoribosyl)acetamidine; 1-(5'-Phosphoribosyl)-5-amino-4-imidazolecarboxamide; 1-(5'-Phosphoribosyl)-5-formamido-4-imidazolecarboxamide; 1-(5-Phospho-D-ribosyl)-5-amino-4-imidazolecarboxylate; 1-(5'-Phosphoribosyl)-5-amino-4-(N-succinocarboxamide)-imidazole; 5-Aminoimidazole; Deoxyinosine; Urate-3-ribonucleoside; 5-Ureido-4-imidazole carboxylate; 5-Amino-4-imidazole carboxylate; Acetyl adenylate; Guanosine 3'-phosphate; 2',3'-Cyclic GMP; Imidazolone; 2'-Deoxyinosine 5'-phosphate; P1,P3-Bis(5'-adenosyl) triphosphate; 5'-Benzoylphosphoadenosine; 5'-Butyrylphosphoinosine; 5-Hydroxyisourate; 5-Hydroxy-2-oxo-4-ureido-2,5-dihydro-1H-imidazole-5-carboxylate; 5-Carboxyamino-1-(5-phospho-D-ribosyl)imidazole; N6-Succino-2-amino-2'-deoxyadenylate; dZMP; dZDP; dZTP; 8-Hydroxyadenine; 2,8-Dihydroxyadenine

This pathway is Purine metabolism - Ceratosolen solmsi marchali (fig wasp).
KEGG pathway csol00230
Class: Metabolism > Nucleotide metabolism

Modules complete in this genome
* De novo purine biosynthesis, PRPP + glutamine => IMP (M00048)
* Adenine ribonucleotide biosynthesis, IMP => ADP,ATP (M00049)
* Guanine ribonucleotide biosynthesis, IMP => GDP,GTP (M00050)
* Deoxyribonucleotide biosynthesis, ADP/GDP/CDP/UDP => dATP/dGTP/dCTP/dUTP (M00053)
* PRPP biosynthesis, ribose-5P => PRPP (M00005)
* Purine degradation, xanthine => urea (M00546)
* Guanine ribonucleotide degradation, GMP => Urate (M00959)
* Adenine ribonucleotide degradation, AMP => Urate (M00958)

Related pathways
* Pentose phosphate pathway; Arginine biosynthesis; Alanine, aspartate and glutamate metabolism; Glycine, serine and threonine metabolism; Histidine metabolism; Glyoxylate and dicarboxylate metabolism; Thiamine metabolism; Riboflavin metabolism; Folate biosynthesis
